L-proline biosynthesis in Megasphaera geminata F0357

Class: Amino-acid biosynthesis. Proteins placed by automatic annotation (unreviewed entries).

Sub-pathway: L-proline from L-glutamate 5-semialdehyde
Step 1 of 1: pyrroline-5-carboxylate reductase (EC 1.5.1.2). Genes: proC (HMPREF0080_01071, G9YHE2)
  L-proline + NAD(+) = (S)-1-pyrroline-5-carboxylate + NADH + 2 H(+) [RHEA:14105]
  L-proline + NADP(+) = (S)-1-pyrroline-5-carboxylate + NADPH + 2 H(+) [RHEA:14109]
